Legionellosis - Legionella waltersii
KEGG pathway lwa05134
Organism: Legionella waltersii (Prokaryotes > Bacteria > other Gammaproteobacteria > Legionella)
The steps and any description are KEGG's general ones. This genome's genes are matched to them by orthology.
Class: Human Diseases > Infectious disease: bacterial

Legionellosis is a potentially fatal infectious disease caused by the bacterium Legionella pneumophila and other legionella species. Two distinct clinical and epidemiological syndromes are associated with Legionella species: Legionnaires' disease is the more severe form of the infection, which may involve pneumonia, and Pontiac fever is a milder respiratory illness. The pathogenesis of L. pneumophila is derived from its growth within lung macrophages. One of the L. pneumophila's type IV secretion systems, the Dot/Icm secretion system, is of critical importance for its ability to replicate and to cause disease. The Dot/Icm substrates modulate multiple host cell processes and in particular, redirect trafficking of the L. pneumophila phagosome and mediate its conversion into an ER-derived organelle competent for intracellular bacterial replication. L. pneumophila also manipulates host cell death and survival pathways in a way that allows continued intracellular replication.

[Interactions and regulation (reference wiring, genes placed by orthology)]
  lidA is linked to 1-Phosphatidyl-1D-myo-inositol 4-phosphate (relation type not given).

[Genes]
  SAMEA4504053_3139: enhanced entry protein EnhC [K15474]
  hcpC_2 (SAMEA4504053_2479): TPR repeat protein, protein-protein interaction [K15475]
  htpB (SAMEA4504053_1008): molecular chaperone GroEL [K04077; EC 5.6.1.7]
  SAMEA4504053_0708: VipA [K15476]
  lidA (SAMEA4504053_2231): Dot/Icm system substrate protein LidA [K15481]
  sdhA (SAMEA4504053_0860): succinate dehydrogenase flavoprotein subunit [K00239; EC 1.3.5.1]
  SAMEA4504053_1718: serine/threonine-protein kinase [K15486; EC 2.7.1.-]
  sdbA_1 (SAMEA4504053_0609): SdbA protein, substrate of the Dot/Icm system [K15487]
  SAMEA4504053_1728: putative glucosyltransferase Lgt1 [K15490]
  SAMEA4504053_2085: putative glucosyltransferase Lgt1 [K15490]
  lepA (SAMEA4504053_2074): Membrane GTPase LepA [K03596]
  fliC (SAMEA4504053_1517): flagellin [K02406]
